S-adenosyl-L-methionine biosynthesis in Paludibacter jiangxiensis

Class: Amino-acid biosynthesis. Proteins placed by automatic annotation (unreviewed entries).

Sub-pathway: S-adenosyl-L-methionine from L-methionine
Step 1 of 1: methionine adenosyltransferase (EC 2.5.1.6). Genes: metK (PJIAN_4332, A0A171AII6)
  L-methionine + ATP + H2O = S-adenosyl-L-methionine + phosphate + diphosphate [RHEA:21080]
